Organism: Intoshia linei. Proteins placed by automatic annotation (unreviewed entries).

Other members. Genes: A3Q56_00108 (A0A177BEJ3)

Pathway: phosphatidylcholine biosynthesis (phospholipid metabolism) in Intoshia linei.
